Phospholipid metabolism in Galliscardovia ingluviei

Class: Lipid metabolism. Proteins placed by automatic annotation (unreviewed entries).

Other members. Genes: pgsA3 (GCM10007377_02090, A0A8J3EXB0)
